Organism: Trichophyton interdigitale MR816. Proteins placed by automatic annotation (unreviewed entries).

Member: tRNA (guanine(46)-N(7))-methyltransferase (EC 2.1.1.33). Genes: TRM8 (H109_03726, A0A059JAC0)
  guanosine(46) in tRNA + S-adenosyl-L-methionine = N(7)-methylguanosine(46) in tRNA + S-adenosyl-L-homocysteine [RHEA:42708]
Other members. Genes: H109_01667 (A0A059JF89)

Pathway: N(7)-methylguanine-tRNA biosynthesis (trna modification) in Trichophyton interdigitale MR816.
